Organism: Agrilus planipennis. Proteins placed by automatic annotation (unreviewed entries).

Sub-pathway: serotonin from L-tryptophan
Step 1 of 2: tryptophan 5-monooxygenase (EC 1.14.16.4). Genes: LOC108740743 (A0A1W4X3N3)
  (6R)-L-erythro-5,6,7,8-tetrahydrobiopterin + L-tryptophan + O2 = 5-hydroxy-L-tryptophan + (4aS,6R)-4a-hydroxy-L-erythro-5,6,7,8-tetrahydrobiopterin [RHEA:16709]

Pathway: serotonin biosynthesis (aromatic compound metabolism) in Agrilus planipennis.
